Tricarboxylic acid cycle in Neoroseomonas alkaliterrae

Class: Carbohydrate metabolism. Proteins placed by automatic annotation (unreviewed entries).

Sub-pathway: isocitrate from oxaloacetate
Step 1 of 2: citrate synthase (unknown stereospecificity) (EC 2.3.3.16); citrate (Si)-synthase (EC 2.3.3.1). Genes: FHS88_003692 (A0A840XSL4)
  oxaloacetate + acetyl-CoA + H2O = citrate + CoA + H(+) [RHEA:16845]
Step 1 of 2: citrate synthase (unknown stereospecificity) (EC 2.3.3.16); citrate (Si)-synthase (EC 2.3.3.1); 2-methylcitrate synthase (EC 2.3.3.5). Genes: FHS88_002523 (A0A840XTR6)
  oxaloacetate + acetyl-CoA + H2O = citrate + CoA + H(+) [RHEA:16845]
  propanoyl-CoA + oxaloacetate + H2O = (2S,3S)-2-methylcitrate + CoA + H(+) [RHEA:23780]
Step 2 of 2: aconitate hydratase (EC 4.2.1.3); 2-methylisocitrate dehydratase (EC 4.2.1.99). Genes: FHS88_001617 (A0A840Y4D4)
  citrate = D-threo-isocitrate [RHEA:10336]
  (2S,3R)-3-hydroxybutane-1,2,3-tricarboxylate = 2-methyl-cis-aconitate + H2O [RHEA:17941]

Sub-pathway: succinate from succinyl-CoA (ligase route)
Step 1 of 1: succinate--CoA ligase (ADP-forming) (EC 6.2.1.5); succinate--CoA ligase (GDP-forming) (EC 6.2.1.4). Genes: sucD (FHS88_002930, A0A840XUQ2)
  succinate + ATP + CoA = succinyl-CoA + ADP + phosphate [RHEA:17661]
  GTP + succinate + CoA = succinyl-CoA + GDP + phosphate [RHEA:22120]
Step 1 of 1: succinate--CoA ligase (ADP-forming) (EC 6.2.1.5); succinate--CoA ligase (GDP-forming) (EC 6.2.1.4); malate--CoA ligase (EC 6.2.1.9). Genes: sucC (FHS88_002931, A0A840Y475)
  succinate + ATP + CoA = succinyl-CoA + ADP + phosphate [RHEA:17661]
  GTP + succinate + CoA = succinyl-CoA + GDP + phosphate [RHEA:22120]
  (S)-malate + ATP + CoA = (S)-malyl-CoA + ADP + phosphate [RHEA:26193]

Sub-pathway: fumarate from succinate (eukaryal route)
Step 1 of 1: succinate dehydrogenase (EC 1.3.5.1). Genes: FHS88_003682 (A0A840XSK4), FHS88_003683 (A0A840XUF8), FHS88_002490 (A0A840Y1V9)
  a quinone + succinate = fumarate + a quinol [RHEA:40523]

Sub-pathway: (S)-malate from fumarate
Step 1 of 1: fumarate hydratase (EC 4.2.1.2). Genes: fumC (FHS88_001131, A0A840XK89)
  (S)-malate = fumarate + H2O [RHEA:12460]

Not placed at a step:
Other members. Genes: FHS88_003681 (A0A840YCA5)
